EMBL GEMs Altererythrobacter dongtanensis KCTC 22672: Glycine and Serine Metabolism
Organism: Altererythrobacter dongtanensis KCTC 22672
8 reactions and 8 genes.
The model file names no subsystems; reactions are grouped by the subsystem or pathway that their identifiers have in BiGG, VMH, KEGG or MetaCyc, so a group may be only a fragment of its pathway.

1. D-serine dehydrogenase (DSERDHr)
   NADP+ + D-Serine <=> 2-Aminomalonate semialdehyde + H+ + NADPH  (cytosol)
   Genes: WP_067676058.1

2. L-serine dehydrogenase (LSERDHr), EC 1.1.1.276
   NADP+ + L-Serine <=> 2-Aminomalonate semialdehyde + H+ + NADPH  (cytosol)
   Genes: WP_067676058.1

3. Phosphoglycerate dehydrogenase (PGCD), EC 1.1.1.95
   3-Phospho-D-glycerate + NAD+ => 3-Phosphohydroxypyruvate + H+ + NADH  (cytosol)
   Genes: WP_067678121.1 or WP_067679979.1

4. Phosphoserine transaminase (PSERT), EC 2.6.1.52
   3-Phosphohydroxypyruvate + L-Glutamate => 2-Oxoglutarate + O-Phospho-L-serine  (cytosol)
   Genes: WP_067678118.1

5. Phosphoserine phosphatase (L-serine) (PSP_L), EC 3.1.3.3
   H2O + O-Phospho-L-serine => Phosphate + L-Serine  (cytosol)
   Genes: WP_067679540.1

6. Glycine hydroxymethyltransferase, reversible (GHMT2r), EC 2.1.2.1
   L-Serine + 5,6,7,8-Tetrahydrofolate <=> Glycine + H2O + 5,10-Methylenetetrahydrofolate  (cytosol)
   Genes: WP_067679622.1

7. Glycine C-acetyltransferase (GLYAT), EC 2.3.1.37
   Acetyl-CoA + Glycine <=> L-2-Amino-3-oxobutanoate + CoA  (cytosol)
   Genes: WP_067675209.1

8. L-serine deaminase (SERD_L), EC 4.3.1.19
   L-Serine => Ammonium + Pyruvate  (cytosol)
   Genes: WP_067677920.1

Genes: WP_067676058.1, WP_067679622.1, WP_067675209.1, WP_067678121.1, WP_067679979.1, WP_067678118.1, WP_067679540.1, WP_067677920.1